One subsystem of Path2Models BMID000000140961, a genome-scale metabolic model of Burkholderia multivorans (strain ATCC 17616 / 249): 3 reactions and 3 genes.
The model assigns no subsystems; reactions are grouped by the KEGG pathway of their KEGG reaction, so a group may be only a fragment of its pathway. Arrows are two-way because the pipeline did not curate directions.

1. L-Valine:2-oxoglutarate aminotransferase, EC 2.6.1.42, 2.6.1.6
   3-methyl-2-oxobutanoate + L-glutamate <-> L-valine zwitterion + 2-oxoglutarate  (intracellular)
   Genes: Bmul_0667 or Bmul_1418 or MetaCyc_GIYO_2591_MONOMER

2. L-Isoleucine:2-oxoglutarate aminotransferase, EC 2.6.1.42, 2.6.1.67
   2-oxoglutarate + L-isoleucine zwitterion <-> (S)-3-methyl-2-oxovalerate + L-glutamate  (intracellular)
   Genes: Bmul_0667 or MetaCyc_GIYO_2591_MONOMER

3. L-Leucine:2-oxoglutarate aminotransferase, EC 2.6.1.42, 2.6.1.6, 2.6.1.67
   4-methyl-2-oxopentanoate + L-glutamate <-> L-leucine zwitterion + 2-oxoglutarate  (intracellular)
   Genes: Bmul_0667 or MetaCyc_GIYO_2591_MONOMER

Genes: Bmul_0667, Bmul_1418, MetaCyc_GIYO_2591_MONOMER

Subsystem: Glucosinolate biosynthesis